# LOC104113599 targets

Organism: Nicotiana tomentosiformis
Source: PlantRegMap

Genes with the motif in their promoter (640):
LOC104084438, LOC104084472, LOC104084516, LOC104084521, LOC104084523, LOC104084591, LOC104084736, LOC104084789, LOC104084808, LOC104084873, LOC104084877, LOC104084899, LOC104084903, LOC104084904, LOC104084921, LOC104084951, LOC104085043, LOC104085049, LOC104085101, LOC104085104, LOC104085183, LOC104085214, LOC104085379, LOC104085388, LOC104085461,
LOC104085471, LOC104085478, LOC104085630, LOC104085678, LOC104085704, LOC104085705, LOC104085713, LOC104085778, LOC104085859, LOC104085865, LOC104086026, LOC104086416, LOC104086445, LOC104086485, LOC104086498, LOC104086680, LOC104086843, LOC104086860, LOC104086861, LOC104086862, LOC104086884, LOC104086959, LOC104087091, LOC104087254, LOC104087433,
LOC104087484, LOC104087538, LOC104087560, LOC104087806, LOC104087838, LOC104087973, LOC104088032, LOC104088049, LOC104088139, LOC104088198, LOC104088214, LOC104088346, LOC104088402, LOC104088568, LOC104088625, LOC104088742, LOC104089051, LOC104089066, LOC104089163, LOC104089219, LOC104089232, LOC104089233, LOC104089438, LOC104089457, LOC104089531,
LOC104089611, LOC104089635, LOC104089695, LOC104089732, LOC104089824, LOC104089863, LOC104089881, LOC104089925, LOC104089943, LOC104089962, LOC104090022, LOC104090207, LOC104090253, LOC104090425, LOC104090426, LOC104090529, LOC104090542, LOC104090778, LOC104090870, LOC104090978, LOC104091387, LOC104091482, LOC104091520, LOC104091537, LOC104091603,
LOC104091642, LOC104091679, LOC104091710, LOC104091711, LOC104091787, LOC104092006, LOC104092212, LOC104092222, LOC104092225, LOC104092330, LOC104092452, LOC104092561, LOC104092636, LOC104092651, LOC104092676, LOC104092690, LOC104092924, LOC104092962, LOC104093059, LOC104093240, LOC104093246, LOC104093252, LOC104093325, LOC104093339, LOC104093340,
LOC104093439, LOC104093447, LOC104093541, LOC104093560, LOC104093564, LOC104093566, LOC104093632, LOC104093682, LOC104093833, LOC104093857, LOC104093890, LOC104093905, LOC104093965, LOC104093986, LOC104094079, LOC104094113, LOC104094117, LOC104094132, LOC104094137, LOC104094160, LOC104094182, LOC104094427, LOC104094572, LOC104094676, LOC104094794,
LOC104094898, LOC104095024, LOC104095045, LOC104095047, LOC104095088, LOC104095125, LOC104095241, LOC104095257, LOC104095476, LOC104095527, LOC104095692, LOC104095703, LOC104095791, LOC104095801, LOC104095808, LOC104095851, LOC104095968, LOC104095995, LOC104096039, LOC104096241, LOC104096325, LOC104096359, LOC104096386, LOC104096418, LOC104096501,
LOC104096545, LOC104096594, LOC104096646, LOC104096648, LOC104096662, LOC104096711, LOC104096784, LOC104096853, LOC104096866, LOC104096960, LOC104096979, LOC104097044, LOC104097086, LOC104097088, LOC104097234, LOC104097243, LOC104097412, LOC104097471, LOC104097687, LOC104097752, LOC104097844, LOC104097854, LOC104097921, LOC104097944, LOC104097945,
LOC104098087, LOC104098120, LOC104098140, LOC104098161, LOC104098275, LOC104098494, LOC104098510, LOC104098520, LOC104098535, LOC104098574, LOC104098623, LOC104098655, LOC104098674, LOC104098704, LOC104098712, LOC104098754, LOC104098837, LOC104098879, LOC104098903, LOC104098983, LOC104099025, LOC104099054, LOC104099101, LOC104099120, LOC104099142,
LOC104099160, LOC104099292, LOC104099323, LOC104099371, LOC104099410, LOC104099472, LOC104099576, LOC104099580, LOC104099594, LOC104099672, LOC104099819, LOC104099839, LOC104099844, LOC104099874, LOC104099895, LOC104099985, LOC104100115, LOC104100187, LOC104100188, LOC104100225, LOC104100335, LOC104100384, LOC104100411, LOC104100453, LOC104100543,
LOC104100802, LOC104100837, LOC104100850, LOC104100898, LOC104100942, LOC104100957, LOC104100979, LOC104100982, LOC104100993, LOC104101076, LOC104101119, LOC104101164, LOC104101207, LOC104101257, LOC104101329, LOC104101332, LOC104101351, LOC104101386, LOC104101461, LOC104101481, LOC104101622, LOC104101765, LOC104101800, LOC104101801, LOC104101802,
LOC104101817, LOC104101850, LOC104101858, LOC104101881, LOC104101909, LOC104101979, LOC104101997, LOC104102008, LOC104102033, LOC104102125, LOC104102205, LOC104102257, LOC104102277, LOC104102539, LOC104102549, LOC104102552, LOC104102588, LOC104102714, LOC104102753, LOC104102761, LOC104102796, LOC104102816, LOC104102949, LOC104103064, LOC104103067,
LOC104103216, LOC104103225, LOC104103241, LOC104103287, LOC104103387, LOC104103490, LOC104103588, LOC104103619, LOC104103653, LOC104103730, LOC104103824, LOC104103846, LOC104104003, LOC104104031, LOC104104087, LOC104104088, LOC104104115, LOC104104132, LOC104104165, LOC104104201, LOC104104213, LOC104104297, LOC104104306, LOC104104413, LOC104104579,
LOC104104580, LOC104104816, LOC104104849, LOC104104904, LOC104105010, LOC104105027, LOC104105093, LOC104105161, LOC104105175, LOC104105210, LOC104105352, LOC104105564, LOC104105616, LOC104105709, LOC104105720, LOC104105738, LOC104105800, LOC104105873, LOC104105889, LOC104105977, LOC104106034, LOC104106079, LOC104106110, LOC104106146, LOC104106180,
LOC104106218, LOC104106318, LOC104106334, LOC104106394, LOC104106580, LOC104106616, LOC104106723, LOC104106788, LOC104106930, LOC104106991, LOC104107006, LOC104107008, LOC104107122, LOC104107127, LOC104107128, LOC104107157, LOC104107321, LOC104107355, LOC104107469, LOC104107472, LOC104107582, LOC104107584, LOC104107697, LOC104107774, LOC104107787,
LOC104107957, LOC104108058, LOC104108148, LOC104108153, LOC104108186, LOC104108196, LOC104108340, LOC104108341, LOC104108446, LOC104108503, LOC104108560, LOC104108620, LOC104108636, LOC104108726, LOC104108818, LOC104108889, LOC104109024, LOC104109026, LOC104109058, LOC104109068, LOC104109128, LOC104109179, LOC104109207, LOC104109319, LOC104109432,
LOC104109437, LOC104109455, LOC104109470, LOC104109496, LOC104109559, LOC104109604, LOC104109616, LOC104109862, LOC104109958, LOC104109960, LOC104110000, LOC104110024, LOC104110039, LOC104110129, LOC104110146, LOC104110176, LOC104110207, LOC104110314, LOC104110350, LOC104110408, LOC104110450, LOC104110457, LOC104110460, LOC104110657, LOC104110694,
LOC104110780, LOC104110803, LOC104110889, LOC104110953, LOC104111013, LOC104111061, LOC104111145, LOC104111206, LOC104111244, LOC104111248, LOC104111310, LOC104111332, LOC104111347, LOC104111359, LOC104111372, LOC104111400, LOC104111401, LOC104111421, LOC104111435, LOC104111485, LOC104111626, LOC104111721, LOC104111908, LOC104111916, LOC104111946,
LOC104112016, LOC104112019, LOC104112054, LOC104112108, LOC104112186, LOC104112197, LOC104112370, LOC104112394, LOC104112419, LOC104112463, LOC104112636, LOC104112854, LOC104112941, LOC104112944, LOC104113086, LOC104113094, LOC104113164, LOC104113216, LOC104113330, LOC104113382, LOC104113434, LOC104113497, LOC104113505, LOC104113665, LOC104113666,
LOC104113767, LOC104113791, LOC104113806, LOC104113838, LOC104113873, LOC104113887, LOC104114099, LOC104114155, LOC104114235, LOC104114261, LOC104114277, LOC104114302, LOC104114383, LOC104114462, LOC104114502, LOC104114561, LOC104114638, LOC104114649, LOC104114653, LOC104114662, LOC104114669, LOC104114763, LOC104114964, LOC104114979, LOC104115031,
LOC104115104, LOC104115128, LOC104115134, LOC104115164, LOC104115252, LOC104115254, LOC104115586, LOC104115595, LOC104115613, LOC104115666, LOC104115722, LOC104115737, LOC104115752, LOC104115764, LOC104115831, LOC104115843, LOC104115868, LOC104115884, LOC104115901, LOC104115952, LOC104115972, LOC104115981, LOC104116036, LOC104116151, LOC104116246,
LOC104116279, LOC104116281, LOC104116288, LOC104116362, LOC104116411, LOC104116441, LOC104116524, LOC104116549, LOC104116571, LOC104116585, LOC104116640, LOC104116693, LOC104116727, LOC104116805, LOC104116823, LOC104116881, LOC104116888, LOC104116925, LOC104117026, LOC104117039, LOC104117117, LOC104117121, LOC104117159, LOC104117187, LOC104117234,
LOC104117303, LOC104117422, LOC104117423, LOC104117427, LOC104117451, LOC104117499, LOC104117519, LOC104117606, LOC104117641, LOC104117745, LOC104117749, LOC104117841, LOC104117876, LOC104118006, LOC104118095, LOC104118152, LOC104118266, LOC104118417, LOC104118473, LOC104118513, LOC104118537, LOC104118543, LOC104118556, LOC104118571, LOC104118641,
LOC104118735, LOC104118794, LOC104118831, LOC104118884, LOC104118938, LOC104118959, LOC104118967, LOC104119060, LOC104119061, LOC104119109, LOC104119110, LOC104119116, LOC104119347, LOC104119355, LOC104119419, LOC104119603, LOC104119752, LOC104119767, LOC104119890, LOC104119913, LOC104119948, LOC104120142, LOC104120156, LOC104120181, LOC104120223,
LOC104120242, LOC104120250, LOC104120251, LOC104120297, LOC104120365, LOC104120366, LOC104120531, LOC104120791, LOC104120798, LOC104120821, LOC104120958, LOC104120968, LOC104120980, LOC104121035, LOC104121073, LOC104121139, LOC104121181, LOC104121287, LOC104121302, LOC104121311, LOC104121429, LOC104121517, LOC104121544, LOC104121585, NitoCp121,
NitoCp122, psbF, psbJ, psbL, rps15, trnA, TRNAA-AGC, TRNAA-CGC, TRNAE-UUC, TRNAG-CCC, TRNAK-UUU, TRNAP-AGG, TRNAS-GCU, trnS, ycf3
